Organism: Spirodela polyrhiza
Source: MapMan bin assignment (MapMan store resource 545)

Genes assigned to this bin (1):
- spipo9g0000700

MapMan bin: RNA biosynthesis > DNA-dependent RNA polymerase complexes > RNA polymerase IV complex > subunit NRPD7
Identifier: 15.1.4.6
Parent bin: RNA biosynthesis > DNA-dependent RNA polymerase complexes > RNA polymerase IV complex
